Pathway: Propanoate metabolism - Methylomarinovum caldicuralii
KEGG pathway mcau00640
Organism: Methylomarinovum caldicuralii (Prokaryotes > Bacteria > other Gammaproteobacteria > Methylomarinovum)
Projected from a reference pathway through KEGG orthologs, so not all of it need apply to this organism.
Class: Metabolism > Carbohydrate metabolism

Reactions:
- Propenoyl-CoA <=> 3-Hydroxypropionyl-CoA. 3-Hydroxypropionyl-CoA <=> Propenoyl-CoA + H2O (R03045, EC 4.2.1.17). Catalysed by 3-hydroxyacyl-CoA dehydrogenase / enoyl-CoA hydratase / 3-hydroxybutyryl-CoA epimerase: MIT9_P2362.
- Propanoyl-CoA <=> Propionyladenylate. Propionyladenylate + CoA <=> AMP + Propanoyl-CoA (R00926, EC 6.2.1.1). Catalysed by acetyl-CoA synthetase: MIT9_P1748.
- Propionyladenylate <=> Propanoate. ATP + Propanoate <=> Diphosphate + Propionyladenylate (R01354, EC 6.2.1.1). Catalysed by acetyl-CoA synthetase: MIT9_P1748.
- Enzyme N6-(dihydrolipoyl)lysine => Enzyme N6-(lipoyl)lysine. Enzyme N6-(dihydrolipoyl)lysine + NAD+ <=> Enzyme N6-(lipoyl)lysine + NADH + H+ (R07618, EC 1.8.1.4). Catalysed by dihydrolipoyl dehydrogenase: MIT9_P0994.
- Propanoate <=> Propanoyl phosphate. ATP + Propanoate <=> ADP + Propanoyl phosphate (R01353, EC 2.7.2.1). Catalysed by acetate kinase: MIT9_P1333.
- Acetyl-CoA => Malonyl-CoA. ATP + Acetyl-CoA + HCO3- <=> ADP + Orthophosphate + Malonyl-CoA (R00742, EC 6.4.1.2). Catalysed by acetyl-CoA carboxylase, biotin carboxylase subunit: MIT9_P0246; acetyl-CoA carboxylase carboxyl transferase subunit alpha: MIT9_P0694; acetyl-CoA carboxylase carboxyl transferase subunit beta: MIT9_P2597; acetyl-CoA carboxylase biotin carboxyl carrier protein: MIT9_P0245.
- Succinate <=> Succinyl-CoA. ATP + Succinate + CoA <=> ADP + Orthophosphate + Succinyl-CoA (R00405, EC 6.2.1.5). Catalysed by succinyl-CoA synthetase alpha subunit: MIT9_P2277; succinyl-CoA synthetase beta subunit: MIT9_P2278.
